1-deoxy-D-xylulose 5-phosphate biosynthesis in Comamonas flocculans

Class: Metabolic intermediate biosynthesis. Proteins placed by automatic annotation (unreviewed entries).

Sub-pathway: 1-deoxy-D-xylulose 5-phosphate from D-glyceraldehyde 3-phosphate and pyruvate
Step 1 of 1: 1-deoxy-D-xylulose-5-phosphate synthase (EC 2.2.1.7). Genes: dxs (FOZ74_02720, A0A5B8RR60)
  D-glyceraldehyde 3-phosphate + pyruvate + H(+) = 1-deoxy-D-xylulose 5-phosphate + CO2 [RHEA:12605]
